A KEGG organism pathway
Organism: Sander vitreus (walleye) (Eukaryotes > Animals > Fishes > other Teleostei)
Projected from a reference pathway through KEGG orthologs, so not all of it need apply to this organism.
Only part of this genome's gene assignments is listed here.

Interactions and regulation (reference wiring, genes placed by orthology):
Key: -> activation, -| inhibition, => induced expression, =| repressed expression, --- binding, -+- dissociation, ..> indirect effect, -/- lost interaction, ... state change.
ptch1 -| smo
grk5l/grk4/grk6 -> smo (phosphorylation)
prkacba group (prkacba, prkacbb, prkacaa, 144535584 [PKA]) -> smo (phosphorylation)
csnk1a1 -> smo (phosphorylation)

Genes:
gsk3ba (144525342): glycogen synthase kinase 3 beta [K03083; EC 2.7.11.26]
skp1 (144528282): S-phase kinase-associated protein 1 [K03094]
144537122: cullin 1 [K03347]
fbxw11a (144524412): F-box and WD-40 domain protein 1/11 [K03362]
rbx1 (144530048): E3 ubiquitin-protein ligase RBX1 [K03868; EC 2.3.2.32]
cul3b (144515498): cullin 3 [K03869]
144526299: cullin 3 [K03869]
prkacba (144523350): protein kinase A [K04345; EC 2.7.11.11]
prkacbb (144526458): protein kinase A [K04345; EC 2.7.11.11]
prkacaa (144530792): protein kinase A [K04345; EC 2.7.11.11]
144535584: protein kinase A [K04345; EC 2.7.11.11]
bmp4 (144535345): bone morphogenetic protein 4 [K04662]
ptch1 (144518344): patched 1 [K06225]
smo (144512095): smoothened [K06226]
sufu (144531986): suppressor of fused [K06229]
grk5l (144513952): G protein-coupled receptor kinase [K08291; EC 2.7.11.16]
grk4 (144526925): G protein-coupled receptor kinase [K08291; EC 2.7.11.16]
grk6 (144527538): G protein-coupled receptor kinase [K08291; EC 2.7.11.16]
csnk1a1 (144524641): casein kinase 1, alpha [K08957; EC 2.7.11.1]
spopla (144525078): speckle-type POZ protein [K10523]
144536388: speckle-type POZ protein [K10523]

This pathway is Hedgehog signaling pathway - fly - Sander vitreus (walleye).
KEGG pathway svit04341
Class: Environmental Information Processing > Signal transduction
